Organism: Paragemmobacter kunshanensis. Proteins placed by automatic annotation (unreviewed entries).

Member: apolipoprotein N-acyltransferase (EC 2.3.1.269). Genes: lnt (G5V65_06035, A0A6M1TKJ3), lnt (G5V65_18710, A0A6M1TX59)
  N-terminal S-1,2-diacyl-sn-glyceryl-L-cysteinyl-[lipoprotein] + a glycerophospholipid = N-acyl-S-1,2-diacyl-sn-glyceryl-L-cysteinyl-[lipoprotein] + a 2-acyl-sn-glycero-3-phospholipid + H(+) [RHEA:48228]

Pathway: lipoprotein biosynthesis (N-acyl transfer) (protein modification) in Paragemmobacter kunshanensis.
